EMBL GEMs Bradyrhizobium erythrophlei GAS401: Murein Recycling
Organism: Bradyrhizobium erythrophlei GAS401
28 reactions and 20 genes.
The model file names no subsystems; reactions are grouped by the subsystem or pathway that their identifiers have in BiGG, VMH, KEGG or MetaCyc, so a group may be only a fragment of its pathway.

- H2O + Two disacharide linked murein units, pentapeptide crosslinked tetrapeptide (A2pm->D-ala) (middle of chain) → Two linked disacharide pentapeptide and tetrapeptide murein units (uncrosslinked, middle of chain) in the periplasm. Murein D,D-endopeptidase (murein5px4p) (periplasm), encoded by WP_072819051.1.
- H2O + Three disacharide linked murein units (tetrapeptide crosslinked tetrapeptide (A2pm->D-ala) & tetrapeptide corsslinked tetrapeptide (A2pm->D-ala)) (middle of chain) → Three disacharide linked murein units (tetrapeptide crosslinked tetrapeptide (A2pm->D-ala), one uncrosslinked tetrapaptide) (middle of chain) in the periplasm. Murein D,D-endopeptidase (murein4px4px4p) (periplasm), encoded by WP_072819051.1.
- Three disacharide linked murein units (tetrapeptide crosslinked tetrapeptide (A2pm->D-ala), one uncrosslinked tetrapaptide) (middle of chain) → N-Acetyl-D-glucosamine(anhydrous)N-Acetylmuramyl-tetrapeptide + Two disacharide linked murein units, tetrapeptide corsslinked tetrapeptide (A2pm->D-ala) (middle of chain) in the periplasm. Murein lytic transglycosylase (murein4px4p4p) (periplasm), encoded by WP_072818392.1 or WP_072819850.1 or WP_072823977.1 or WP_072824415.1 or WP_072826562.1.
- N-Acetyl-D-glucosamine(anhydrous)N-Acetylmuramyl-tetrapeptide + H2O → L-alanine-D-glutamate-meso-2,6-diaminoheptanedioate-D-alanine + N-Acetyl-D-glucosamine(anhydrous)N-Acetylmuramic acid in the periplasm. N-Acetyl-D-glucosamine(anhydrous)N-Acetylmuramyl-tetrapeptide amidase (periplasm), encoded by WP_072825243.1 or WP_083587940.1.
- N-Acetyl-D-glucosamine(anhydrous)N-Acetylmuramic acid [periplasm] + H+ [periplasm] → N-Acetyl-D-glucosamine(anhydrous)N-Acetylmuramic acid [cytosol] + H+ [cytosol]. GlcNAc-anhMurNAc transport in via proton symport (periplasm), encoded by WP_072819090.1.
- N-Acetyl-D-glucosamine(anhydrous)N-Acetylmuramic acid + H2O → N-Acetyl-D-glucosamine + 1,6-anhydrous-N-Acetylmuramate in the cytosol. N-Acetyl-D-glucosamine(anhydrous)N-Acetylmuramyl beta -1,4-N-acetylglucosaminidase, encoded by WP_072824374.1.
- N-Acetyl-D-glucosamine + ATP → N-Acetyl-D-glucosamine 6-phosphate + ADP + H+ in the cytosol. N-acetylglucosamine kinase (EC 2.7.1.59), no gene assigned.
- 1,6-anhydrous-N-Acetylmuramate + ATP + H2O → N-acetylmuramate 6-phosphate + ADP + H+ in the cytosol. 1,6-anhydrous-N-Acetylmuramate kinase, encoded by WP_072825229.1.
- N-Acetyl-D-glucosamine(anhydrous)N-Acetylmuramyl-tetrapeptide [periplasm] + H+ [periplasm] → N-Acetyl-D-glucosamine(anhydrous)N-Acetylmuramyl-tetrapeptide [cytosol] + H+ [cytosol]. GlcNAc-anhMurNAc tetrapeptide transport in via proton symport (periplasm), encoded by WP_072819090.1.
- N-Acetyl-D-glucosamine(anhydrous)N-Acetylmuramyl-tetrapeptide + H2O → L-alanine-D-glutamate-meso-2,6-diaminoheptanedioate-D-alanine + N-Acetyl-D-glucosamine(anhydrous)N-Acetylmuramic acid in the cytosol. N-Acetyl-D-glucosamine(anhydrous)N-Acetylmuramyl-tetrapeptide amidase, encoded by WP_072826273.1.
- L-alanine-D-glutamate-meso-2,6-diaminoheptanedioate-D-alanine + H2O → L-alanine-D-glutamate-meso-2,6-diaminoheptanedioate + D-Alanine in the cytosol. Tetrapeptide L,D-carboxypeptidase, no gene assigned.
- L-alanine-D-glutamate-meso-2,6-diaminoheptanedioate + H2O → Meso-2,6-Diaminoheptanedioate + L-alanine-D-glutamate in the cytosol. L-alanyl-gamma-D-glutamyl-meso-diaminopimelate hydrolase, no gene assigned.
- L-alanine-D-glutamate ⇌ L-alanine-L-glutamate in the cytosol. L-alanyl-gamma-glutamate epimerase (EC 5.1.1.20), encoded by WP_072822305.1.
- L-alanine-L-glutamate + H2O → L-Alanine + L-Glutamate in the cytosol. L-alanyl-gamma-L-glutamate peptidase (EC 3.4.13.18), no gene assigned.
- L-alanine-D-glutamate-meso-2,6-diaminoheptanedioate + ATP + UDP-N-acetylmuramate → ADP + H+ + Phosphate + UDP-N-acetylmuramoyl-L-alanyl-D-gamma-glutamyl-meso-2,6-diaminopimelate in the cytosol. UDP-N-acetylmuramate:L-alanyl-gamma-D-glutamyl-meso-diaminopimelate ligase, no gene assigned.
- N-Acetyl-D-glucosamine(anhydrous)N-Acetylmuramyl-tetrapeptide + H2O → N-Acetyl-D-glucosamine + 1,6-anhydrous-N-Acetylmuramyl-tetrapeptide in the cytosol. N-Acetyl-D-glucosamine(anhydrous)N-Acetylmuramyl-tetrapeptide beta -1,4-N-acetylglucosaminidase, encoded by WP_072824374.1.
- 1,6-anhydrous-N-Acetylmuramyl-tetrapeptide + H2O → L-alanine-D-glutamate-meso-2,6-diaminoheptanedioate-D-alanine + 1,6-anhydrous-N-Acetylmuramate in the cytosol. Anhydrous-N-Acetylmuramyl-tetrapeptide amidase, encoded by WP_072826273.1.
- H2O + Two disacharide linked murein units, tetrapeptide corsslinked tetrapeptide (A2pm->D-ala) (middle of chain) → Two linked disacharide tetrapeptide murein units (uncrosslinked, middle of chain) in the periplasm. Murein D,D-endopeptidase (murein4px4p) (periplasm), encoded by WP_072819051.1.
- Two linked disacharide tetrapeptide murein units (uncrosslinked, middle of chain) → 2 N-Acetyl-D-glucosamine(anhydrous)N-Acetylmuramyl-tetrapeptide in the periplasm. Murein lytic transglycosylase (murein4p4p) (periplasm), encoded by WP_072818392.1 or WP_072819850.1 or WP_072823977.1 or WP_072824415.1 or WP_072826562.1.
- H2O + Two disacharide linked murein units, tripeptide crosslinked tripeptide (A2pm->A2pm) (middle of chain) → Two linked disacharide tripeptide murein units (uncrosslinked, middle of chain) in the periplasm. Murein L,D-endopeptidase (murein3px3p) (periplasm), encoded by WP_072817188.1 or WP_072818206.1 or WP_072818521.1 or WP_072818944.1 or WP_072824397.1 or WP_083587481.1 or WP_083587887.1.
- Two linked disacharide tripeptide murein units (uncrosslinked, middle of chain) → 2 N-Acetyl-D-glucosamine(anhydrous)N-Acetylmuramyl-tripeptide in the periplasm. Murein lytic transglycosylase (murein3p3p) (periplasm), encoded by WP_072818392.1 or WP_072819850.1 or WP_072823977.1 or WP_072824415.1 or WP_072826562.1.
- N-Acetyl-D-glucosamine(anhydrous)N-Acetylmuramyl-tripeptide + H2O → L-alanine-D-glutamate-meso-2,6-diaminoheptanedioate + N-Acetyl-D-glucosamine(anhydrous)N-Acetylmuramic acid in the periplasm. N-Acetyl-D-glucosamine(anhydrous)N-Acetylmuramyl-tripeptide amidase (periplasm), encoded by WP_072825243.1 or WP_083587940.1.
- N-Acetyl-D-glucosamine(anhydrous)N-Acetylmuramyl-tripeptide [periplasm] + H+ [periplasm] → N-Acetyl-D-glucosamine(anhydrous)N-Acetylmuramyl-tripeptide [cytosol] + H+ [cytosol]. GlcNAc-anhMurNAc tripeptide transport in via proton symport (periplasm), encoded by WP_072819090.1.
- N-Acetyl-D-glucosamine(anhydrous)N-Acetylmuramyl-tripeptide + H2O → L-alanine-D-glutamate-meso-2,6-diaminoheptanedioate + N-Acetyl-D-glucosamine(anhydrous)N-Acetylmuramic acid in the cytosol. N-Acetyl-D-glucosamine(anhydrous)N-Acetylmuramyl-tripeptide amidase, encoded by WP_072826273.1.
- N-Acetyl-D-glucosamine(anhydrous)N-Acetylmuramyl-tripeptide + H2O → N-Acetyl-D-glucosamine + 1,6-anhydrous-N-Acetylmuramyl-tripeptide in the cytosol. N-Acetyl-D-glucosamine(anhydrous)N-Acetylmuramyl-tripeptide beta -1,4-N-acetylglucosaminidase, encoded by WP_072824374.1.
- 1,6-anhydrous-N-Acetylmuramyl-tripeptide + H2O → L-alanine-D-glutamate-meso-2,6-diaminoheptanedioate + 1,6-anhydrous-N-Acetylmuramate in the cytosol. Anhydrous-N-Acetylmuramyl-tripeptide amidase, encoded by WP_072826273.1.
- H2O + Two disacharide linked murein units, pentapeptide corsslinked tripeptide (A2pm->A2pm) (middle of chain) → Two linked disacharide pentapeptide and tripeptide murein units (uncrosslinked, middle of chain) in the periplasm. Murein L,D-endopeptidase (murein5px3p) (periplasm), encoded by WP_072817188.1 or WP_072818206.1 or WP_072818521.1 or WP_072818944.1 or WP_072824397.1 or WP_083587481.1 or WP_083587887.1.
- Two linked disacharide tetrapeptide and tripeptide murein units (uncrosslinked, middle of chain) → N-Acetyl-D-glucosamine(anhydrous)N-Acetylmuramyl-tripeptide + N-Acetyl-D-glucosamine(anhydrous)N-Acetylmuramyl-tetrapeptide in the periplasm. Murein lytic transglycosylase (murein4p3p) (periplasm), encoded by WP_072818392.1 or WP_072819850.1 or WP_072823977.1 or WP_072824415.1 or WP_072826562.1.

Genes: WP_072826273.1, WP_072825243.1, WP_083587940.1, WP_072824374.1, WP_072819090.1, WP_072822305.1, WP_072825229.1, WP_072819051.1, WP_072817188.1, WP_072818206.1, WP_072818521.1, WP_072818944.1, WP_072824397.1, WP_083587481.1, WP_083587887.1, WP_072818392.1, WP_072819850.1, WP_072823977.1, WP_072824415.1, WP_072826562.1